Benzoate degradation - Rossellomorea sp. y25
KEGG pathway ross00362
Organism: Rossellomorea sp. y25 (Prokaryotes > Bacteria > Bacilli > Rossellomorea)
Projected from a reference pathway through KEGG orthologs, so not all of it need apply to this organism.
Class: Metabolism > Xenobiotics biodegradation and metabolism

[Reactions]
Catechol => 2-Hydroxymuconate semialdehyde. Catechol + Oxygen <=> 2-Hydroxymuconate semialdehyde (R00816, EC 1.13.11.2). Catalysed by catechol 2,3-dioxygenase: V2W31_19595.
2-Hydroxy-2,4-pentadienoate => 4-Hydroxy-2-oxopentanoate. 2-Hydroxy-2,4-pentadienoate + H2O <=> 4-Hydroxy-2-oxopentanoate (R02601, EC 4.2.1.80). Catalysed by 2-keto-4-pentenoate hydratase: V2W31_07735.
4-Hydroxy-2-oxopentanoate => Acetaldehyde + Pyruvate. Acetaldehyde + Pyruvate <=> 4-Hydroxy-2-oxopentanoate (R00750, EC 4.1.3.39). Catalysed by 4-hydroxy 2-oxovalerate aldolase: dmpG (V2W31_07745).
Acetaldehyde <=> Acetyl-CoA. Acetaldehyde + CoA + NAD+ <=> Acetyl-CoA + NADH + H+ (R00228, EC 1.2.1.10). Catalysed by acetaldehyde dehydrogenase: V2W31_07740.
2-Hydroxymuconate semialdehyde => 2-Hydroxymuconate. 2-Hydroxymuconate semialdehyde + NAD+ + H2O <=> 2-Hydroxymuconate + NADH + H+ (R02762, EC 1.2.1.85). Catalysed by aminomuconate-semialdehyde/2-hydroxymuconate-6-semialdehyde dehydrogenase: V2W31_07730.
2-Hydroxymuconate <=> gamma-Oxalocrotonate (R03966, EC 5.3.2.6). Catalysed by 4-oxalocrotonate tautomerase: V2W31_07755, V2W31_22310.
gamma-Oxalocrotonate => 2-Hydroxy-2,4-pentadienoate. gamma-Oxalocrotonate <=> 2-Hydroxy-2,4-pentadienoate + CO2 (R02602, EC 4.1.1.77). Catalysed by 2-oxo-3-hexenedioate decarboxylase: V2W31_07750.
3-Oxoadipyl-CoA => Succinyl-CoA + Acetyl-CoA. Succinyl-CoA + Acetyl-CoA <=> CoA + 3-Oxoadipyl-CoA (R00829, EC 2.3.1.16). Catalysed by acetyl-CoA acyltransferase: V2W31_08500, V2W31_19335.
3-Hydroxypimeloyl-CoA => 3-Oxopimeloyl-CoA. 3-Hydroxypimeloyl-CoA + NAD+ <=> 3-Oxopimeloyl-CoA + NADH + H+ (R05305, EC 1.1.1.35). Catalysed by 3-hydroxyacyl-CoA dehydrogenase: V2W31_19340.
3-Oxopimeloyl-CoA => Glutaryl-CoA. 3-Oxopimeloyl-CoA + CoA <=> Glutaryl-CoA + Acetyl-CoA (R05586, EC 2.3.1.16). Catalysed by acetyl-CoA acyltransferase: V2W31_08500, V2W31_19335.
Crotonoyl-CoA => (S)-3-Hydroxybutanoyl-CoA. (S)-3-Hydroxybutanoyl-CoA <=> Crotonoyl-CoA + H2O (R03026, EC 4.2.1.17). Catalysed by enoyl-CoA hydratase: V2W31_02300; enoyl-CoA hydratase: V2W31_16725.
(S)-3-Hydroxybutanoyl-CoA => Acetoacetyl-CoA. (S)-3-Hydroxybutanoyl-CoA + NADP+ <=> Acetoacetyl-CoA + NADPH + H+ (R01976, EC 1.1.1.157). Catalysed by 3-hydroxybutyryl-CoA dehydrogenase: V2W31_02315, V2W31_22245.
Acetoacetyl-CoA => Acetyl-CoA. 2 Acetyl-CoA <=> CoA + Acetoacetyl-CoA (R00238, EC 2.3.1.16, 2.3.1.9). Catalysed by acetyl-CoA C-acetyltransferase: V2W31_07935, V2W31_14565, V2W31_22250; acetyl-CoA acyltransferase: V2W31_08500, V2W31_19335.
3-Sulfocatechol => 2-Hydroxymuconate. 3-Sulfocatechol + Oxygen + H2O <=> 2-Hydroxymuconate + Sulfite (R07795, EC 1.13.11.2). Catalysed by catechol 2,3-dioxygenase: V2W31_19595.

[Modules complete in this genome]
Catechol meta-cleavage, catechol => acetyl-CoA / 4-methylcatechol => propanoyl-CoA (M00569)
